# Terpenoid backbone biosynthesis - Meiothermus taiwanensis
KEGG pathway mtai00900
Organism: Meiothermus taiwanensis (Prokaryotes > Bacteria > Deinococcota > Meiothermus)
The steps and any description are KEGG's general ones. This genome's genes are matched to them by orthology.
Class: Metabolism > Metabolism of terpenoids and polyketides

Terpenoids, also known as isoprenoids, are a large class of natural products consisting of isoprene (C5) units. There are two biosynthetic pathways, the mevalonate pathway and the non-mevalonate pathway or the MEP/DOXP pathway, for the terpenoid building blocks: isopentenyl diphosphate (IPP) and dimethylallyl diphosphate (DMAPP). The action of prenyltransferases then generates higher-order building blocks: geranyl diphosphate (GPP), farsenyl diphosphate (FPP), and geranylgeranyl diphosphate (GGPP), which are the precursors of monoterpenoids (C10), sesquiterpenoids (C15), and diterpenoids (C20), respectively. Condensation of these building blocks gives rise to the precursors of sterols (C30) and carotenoids (C40). The MEP/DOXP pathway is absent in higher animals and fungi, but in green plants the MEP/DOXP and mevalonate pathways co-exist in separate cellular compartments. The MEP/DOXP pathway, operating in the plastids, is responsible for the formation of essential oil monoterpenes and linalyl acetate, some sesquiterpenes, diterpenes, and carotenoids and phytol. The mevalonate pathway, operating in the cytosol, gives rise to triterpenes, sterols, and most sesquiterpenes.

## C5 isoprenoid biosynthesis, non-mevalonate pathway (module M00096, complete in this genome)
1) D-Glyceraldehyde 3-phosphate + Pyruvate <=> 1-Deoxy-D-xylulose 5-phosphate. Pyruvate + D-Glyceraldehyde 3-phosphate <=> 1-Deoxy-D-xylulose 5-phosphate + CO2 (R05636, EC 2.2.1.7). Catalysed by 1-deoxy-D-xylulose-5-phosphate synthase: Mtai_v1c00160.
2) 1-Deoxy-D-xylulose 5-phosphate => 2-C-Methyl-D-erythritol 4-phosphate. 2-C-Methyl-D-erythritol 4-phosphate + NADP+ <=> 1-Deoxy-D-xylulose 5-phosphate + NADPH + H+ (R05688, EC 1.1.1.267). Catalysed by 1-deoxy-D-xylulose-5-phosphate reductoisomerase: Mtai_v1c11740.
3) 2-C-Methyl-D-erythritol 4-phosphate => 4-(Cytidine 5'-diphospho)-2-C-methyl-D-erythritol. 2-C-Methyl-D-erythritol 4-phosphate + CTP <=> 4-(Cytidine 5'-diphospho)-2-C-methyl-D-erythritol + Diphosphate (R05633, EC 2.7.7.60). Catalysed by 2-C-methyl-D-erythritol 4-phosphate cytidylyltransferase: Mtai_v1c03720.
4) 4-(Cytidine 5'-diphospho)-2-C-methyl-D-erythritol => 2-Phospho-4-(cytidine 5'-diphospho)-2-C-methyl-D-erythritol. 4-(Cytidine 5'-diphospho)-2-C-methyl-D-erythritol + ATP <=> 2-Phospho-4-(cytidine 5'-diphospho)-2-C-methyl-D-erythritol + ADP (R05634, EC 2.7.1.148). Catalysed by 4-diphosphocytidyl-2-C-methyl-D-erythritol kinase: Mtai_v1c03730.
5) 2-Phospho-4-(cytidine 5'-diphospho)-2-C-methyl-D-erythritol => 2-C-Methyl-D-erythritol 2,4-cyclodiphosphate. 2-Phospho-4-(cytidine 5'-diphospho)-2-C-methyl-D-erythritol <=> 2-C-Methyl-D-erythritol 2,4-cyclodiphosphate + CMP (R05637, EC 4.6.1.12). Catalysed by 2-C-methyl-D-erythritol 2,4-cyclodiphosphate synthase: Mtai_v1c08000.
6) 2-C-Methyl-D-erythritol 2,4-cyclodiphosphate => 1-Hydroxy-2-methyl-2-butenyl 4-diphosphate. 2-C-Methyl-D-erythritol 2,4-cyclodiphosphate + 2 Reduced ferredoxin <=> 1-Hydroxy-2-methyl-2-butenyl 4-diphosphate + H2O + 2 Oxidized ferredoxin (R08689, EC 1.17.7.1). Catalysed by (E)-4-hydroxy-3-methylbut-2-enyl-diphosphate synthase: Mtai_v1c08160. Alternatively: 1-Hydroxy-2-methyl-2-butenyl 4-diphosphate + H2O + Oxidized flavodoxin <=> 2-C-Methyl-D-erythritol 2,4-cyclodiphosphate + Reduced flavodoxin (R10859, EC 1.17.7.3). Catalysed by (E)-4-hydroxy-3-methylbut-2-enyl-diphosphate synthase: Mtai_v1c08160.
7) 1-Hydroxy-2-methyl-2-butenyl 4-diphosphate => Isopentenyl diphosphate. 1-Hydroxy-2-methyl-2-butenyl 4-diphosphate + 2 Reduced ferredoxin + 2 H+ <=> Isopentenyl diphosphate + 2 Oxidized ferredoxin + H2O (R05884, EC 1.17.7.4). Catalysed by 4-hydroxy-3-methylbut-2-en-1-yl diphosphate reductase: Mtai_v1c09010.
8) Isopentenyl diphosphate <=> Dimethylallyl diphosphate (R01123, EC 5.3.3.2). Catalysed by isopentenyl-diphosphate Delta-isomerase: Mtai_v1c24620.

## C10-C20 isoprenoid biosynthesis, bacteria (module M00364, complete in this genome)
1) Dimethylallyl diphosphate + Isopentenyl diphosphate => Geranyl diphosphate. Dimethylallyl diphosphate + Isopentenyl diphosphate <=> Diphosphate + Geranyl diphosphate (R01658, EC 2.5.1.1). Catalysed by geranylgeranyl diphosphate synthase, type II: Mtai_v1c00100.
2) Geranyl diphosphate + Isopentenyl diphosphate => trans,trans-Farnesyl diphosphate. Geranyl diphosphate + Isopentenyl diphosphate <=> Diphosphate + trans,trans-Farnesyl diphosphate (R02003, EC 2.5.1.10). Catalysed by geranylgeranyl diphosphate synthase, type II: Mtai_v1c00100.
3) trans,trans-Farnesyl diphosphate + Isopentenyl diphosphate => Geranylgeranyl diphosphate. trans,trans-Farnesyl diphosphate + Isopentenyl diphosphate <=> Diphosphate + Geranylgeranyl diphosphate (R02061, EC 2.5.1.29). Catalysed by geranylgeranyl diphosphate synthase, type II: Mtai_v1c00100.

## Further reactions
  Acetyl-CoA <=> Acetoacetyl-CoA. 2 Acetyl-CoA <=> CoA + Acetoacetyl-CoA (R00238, EC 2.3.1.9). Catalysed by acetyl-CoA C-acetyltransferase: Mtai_v1c10510.
  trans-Anhydromevalonate 5-phosphate => Isopentenyl phosphate. trans-Anhydromevalonate 5-phosphate <=> Isopentenyl phosphate + CO2 (R12895, EC 4.1.1.126). Catalysed by flavin prenyltransferase: Mtai_v1c03700.
  Geranyl diphosphate + Isopentenyl diphosphate => 2-cis,6-trans-Farnesyl diphosphate. Geranyl diphosphate + Isopentenyl diphosphate <=> 2-cis,6-trans-Farnesyl diphosphate + Diphosphate (R08528, EC 2.5.1.68). Catalysed by short-chain Z-isoprenyl diphosphate synthase: Mtai_v1c22190.
  1-Hydroxy-2-methyl-2-butenyl 4-diphosphate => Dimethylallyl diphosphate. Dimethylallyl diphosphate + 2 Oxidized ferredoxin + H2O <=> 1-Hydroxy-2-methyl-2-butenyl 4-diphosphate + 2 Reduced ferredoxin + 2 H+ (R08210, EC 1.17.7.4). Catalysed by 4-hydroxy-3-methylbut-2-en-1-yl diphosphate reductase: Mtai_v1c09010.
  trans,trans-Farnesyl diphosphate => all-trans-Octaprenyl diphosphate. trans,trans-Farnesyl diphosphate + 5 Isopentenyl diphosphate <=> all-trans-Octaprenyl diphosphate + 5 Diphosphate (R09248, EC 2.5.1.90). Catalysed by octaprenyl-diphosphate synthase: Mtai_v1c24670.

## Modules complete in this genome
  C10-C20 isoprenoid biosynthesis, bacteria (M00364)
  C5 isoprenoid biosynthesis, non-mevalonate pathway (M00096)
